Nitrotoluene degradation in unclassified Roseburia (metagenomic species pangenome msp_0459)
Subsystem of Gut microbiome atlas model msp_0459, a genome-scale metabolic model of unclassified Roseburia (metagenomic species pangenome msp_0459). It holds 3 reactions.
The model file names no subsystems; reactions are grouped by the subsystem or pathway that their identifiers have in BiGG, VMH, KEGG or MetaCyc, so a group may be only a fragment of its pathway.

- 2 NADPH + 2 H+ + Trinitrotoluene → H2O + 2 NADP + 4-Hydroxylamino-2,6-dinitrotoluene in the cytosol. rxn07804 (EC 1.-.-.-), no gene assigned.
- 2 NADH + 2 H+ + Trinitrotoluene → H2O + 2 NAD + 4-Hydroxylamino-2,6-dinitrotoluene in the cytosol. rxn07807 (EC 1.-.-.-), no gene assigned.
- 2 NADH + 2 H+ + Trinitrotoluene ⇌ H2O + 2 NAD + 2-Hydroxylamino-4,6-dinitrotoluene in the cytosol. rxn07832 (EC 1.-.-.-), no gene assigned.